A KEGG organism pathway
Organism: Phanerochaete carnosa (Eukaryotes > Fungi > Basidiomycetes > Agaricomycetes)
Derived from the reference map by orthology, which does not show that the pathway is active here.

[Reaction sequence 1]
Step 1: D-Mannose => D-Mannose 6-phosphate. ATP + D-Mannose <=> ADP + D-Mannose 6-phosphate (R01326, EC 2.7.1.1). Catalysed by hexokinase: PHACADRAFT_250162, PHACADRAFT_255001.
Step 2: D-Mannose 6-phosphate <=> D-Mannose 1-phosphate (R01818, EC 5.4.2.8). Catalysed by phosphomannomutase: PHACADRAFT_263716.
Step 3: D-Mannose 1-phosphate => GDP-mannose. GTP + D-Mannose 1-phosphate <=> Diphosphate + GDP-mannose (R00885, EC 2.7.7.13). Catalysed by mannose-1-phosphate guanylyltransferase: PHACADRAFT_260195.

[Reaction sequence 2]
Step 1: GDP-mannose => GDP-4-dehydro-6-deoxy-D-mannose. GDP-mannose <=> GDP-4-dehydro-6-deoxy-D-mannose + H2O (R00888, EC 4.2.1.47). Catalysed by GDPmannose 4,6-dehydratase: PHACADRAFT_253996.
Step 2: GDP-4-dehydro-6-deoxy-D-mannose => GDP-L-fucose. GDP-L-fucose + NADP+ <=> GDP-4-dehydro-6-deoxy-D-mannose + NADPH + H+ (R05692, EC 1.1.1.271). Catalysed by GDP-L-fucose synthase: PHACADRAFT_254031.

[Further reactions]
* D-Fructose 6-phosphate <=> D-Mannose 6-phosphate. D-Mannose 6-phosphate <=> D-Fructose 6-phosphate (R00772, EC 5.3.1.8). Catalysed by mannose-6-phosphate isomerase: PHACADRAFT_185972, PHACADRAFT_198773.
* D-Fructose => D-Fructose 6-phosphate. ATP + D-Fructose <=> ADP + D-Fructose 6-phosphate (R00760, EC 2.7.1.1). Catalysed by hexokinase: PHACADRAFT_250162, PHACADRAFT_255001.
* D-Fructose 6-phosphate => D-Fructose 1,6-bisphosphate. ATP + D-Fructose 6-phosphate <=> ADP + D-Fructose 1,6-bisphosphate (R00756, EC 2.7.1.11). Catalysed by 6-phosphofructokinase 1: PHACADRAFT_252630.
* D-Fructose 1,6-bisphosphate => D-Fructose 6-phosphate. D-Fructose 1,6-bisphosphate + H2O <=> D-Fructose 6-phosphate + Orthophosphate (R00762, EC 3.1.3.11). Catalysed by fructose-1,6-bisphosphatase I: PHACADRAFT_256157.
* D-Fructose 1,6-bisphosphate <=> D-Glyceraldehyde 3-phosphate. D-Fructose 1,6-bisphosphate <=> Glycerone phosphate + D-Glyceraldehyde 3-phosphate (R01068, EC 4.1.2.13). Catalysed by fructose-bisphosphate aldolase, class II: PHACADRAFT_251772.
* D-Glyceraldehyde 3-phosphate <=> Glycerone phosphate (R01015, EC 5.3.1.1). Catalysed by triosephosphate isomerase (TIM): PHACADRAFT_259404.
* beta-D-Fructose 2,6-bisphosphate => D-Fructose 6-phosphate. beta-D-Fructose 2,6-bisphosphate + H2O <=> D-Fructose 6-phosphate + Orthophosphate (R00763, EC 3.1.3.46). Catalysed by 6-phosphofructo-2-kinase / fructose-2,6-biphosphatase 2: PHACADRAFT_121702; 6-phosphofructo-2-kinase / fructose-2,6-biphosphatase 4: PHACADRAFT_138754.
* D-Fructose 1-phosphate <=> Glycerone phosphate + D-Glyceraldehyde (R02568, EC 4.1.2.13). Catalysed by fructose-bisphosphate aldolase, class II: PHACADRAFT_251772.
* D-Glyceraldehyde => D-Glyceraldehyde 3-phosphate. ATP + D-Glyceraldehyde <=> ADP + D-Glyceraldehyde 3-phosphate (R01059, EC 2.7.1.28). Catalysed by triose/dihydroxyacetone kinase / FAD-AMP lyase (cyclizing): PHACADRAFT_263729.
* 1,4-beta-D-Mannan => D-Mannose. 1,4-beta-D-Mannan + (n-1) H2O <=> n D-Mannose (R01332, EC 3.2.1.78). Catalysed by mannan endo-1,4-beta-mannosidase: PHACADRAFT_248589, PHACADRAFT_168586.
* L-Rhamnofuranose => L-Rhamnono-1,4-lactone. L-Rhamnofuranose + NAD+ <=> L-Rhamnono-1,4-lactone + NADH + H+ (R03942, EC 1.1.1.173). Catalysed by L-rhamnose 1-dehydrogenase: PHACADRAFT_247452.
* D-Sorbitol <=> D-Fructose. D-Sorbitol + NAD+ <=> D-Fructose + NADH + H+ (R00875, EC 1.1.1.14). Catalysed by L-iditol 2-dehydrogenase: PHACADRAFT_251356.
* L-Fuconate => 2-Dehydro-3-deoxy-L-fuconate. L-Fuconate <=> 2-Dehydro-3-deoxy-L-fuconate + H2O (R03688, EC 4.2.1.68). Catalysed by L-fuconate dehydratase: PHACADRAFT_251873.
* L-Rhamnose => L-Rhamnono-1,4-lactone. L-Rhamnose + NADP+ <=> L-Rhamnono-1,4-lactone + NADPH + H+ (R10788, EC 1.1.1.377, 1.1.1.378). Catalysed by L-rhamnose 1-dehydrogenase: PHACADRAFT_247452.
* L-Rhamnose => L-Rhamnono-1,4-lactone. L-Rhamnose + NAD+ <=> L-Rhamnono-1,4-lactone + NADH + H+ (R10995, EC 1.1.1.378). Catalysed by L-rhamnose 1-dehydrogenase: PHACADRAFT_247452.

The pathway described above: Fructose and mannose metabolism - Phanerochaete carnosa
KEGG pathway pco00051
Class: Metabolism > Carbohydrate metabolism

[Modules complete in this genome]
* GDP-L-Fuc biosynthesis, GDP-Man => GDP-L-Fuc (M01016)
* GDP-Man biosynthesis, Man => GDP-Man (M01015)
* GDP-Man biosynthesis, Fru-6P => GDP-Man (M01000)
